Target: Zfp11
Organism: Mus musculus (translated from human by orthology)
Identifier: P10751
Protein name: Zinc finger protein 11

Regulation collected from pathway and interaction resources:
1. Hipk3 (Homeodomain-interacting protein kinase 3) acts on Zfp11 [HPRD, PhosphoPoint, SPIKE; PMID 15231748]
2. E2f6 (Transcription factor E2F6) induces transcription of Zfp11 [HTRI, HTRIdb, DoRothEA confidence D; PMID 12909625]
3. Transcription factors without a cited paper, each regulates transcription of Zfp11: Stat1 [KEGG, PAZAR, DoRothEA confidence A]
4. Binding partners, no direction known: Smad7 [HPRD, SPIKE; PMID 15231748]